FAD biosynthesis in Faunimonas pinastri

Class: Cofactor biosynthesis. Proteins placed by automatic annotation (unreviewed entries).

Sub-pathway: FAD from FMN
Step 1 of 1: FAD synthase (EC 2.7.7.2); riboflavin kinase (EC 2.7.1.26). Genes: SAMN05216548_101178 (A0A1H8ZKD3)
  FMN + ATP + H(+) = FAD + diphosphate [RHEA:17237]
  riboflavin + ATP = FMN + ADP + H(+) [RHEA:14357]
